RNA processing > RNA surveillance > exosome complex > associated co-factor activities > exoribonuclease (RRP6L)
Oryza sativa ssp. japonica, MapMan bin assignment (PLAZA 5.0)

Identifier: 16.4.1.2.1
Parent bin: RNA processing > RNA surveillance > exosome complex > associated co-factor activities

Genes assigned to this bin (2):
- LOC107275761 (protein RRP6-like 3)
- LOC9270208 (protein RRP6-like 2)
